Cell wall organisation > lignin > monolignol biosynthesis > p-coumaroyl shikimate/quinate 3'-hydroxylase (C3'H)
Petunia axillaris, MapMan bin assignment (PLAZA 5.0)

Identifier: 21.6.1.2
Parent bin: Cell wall organisation > lignin > monolignol biosynthesis

Genes assigned to this bin (3):
- Peaxi162Scf00220g00211
- Peaxi162Scf00003g05238
- Peaxi162Scf00003g05241
